One subsystem of AGORA2 Clostridium acetobutylicum ATCC 824, a genome-scale metabolic model of Clostridium acetobutylicum ATCC 824, version 2.01: 7 reactions and 8 genes.

1. 2-Hydroxybutyrate:NAD+ Oxidoreductase, EC 1.1.1.27
   2-Hydroxybutyrate + NAD+ ⇌ 2-Oxobutanoate + H+ + NADH  (cytosol)
   Genes: g.602.peg.3526 or g.602.peg.3065

2. 2-Oxobutanoate formate lyase, EC 2.3.1.54
   2-Oxobutanoate + CoA → Formate + Propanoyl-CoA  (cytosol)
   Genes: g.602.peg.940

3. Phosphate acetyltransferase, EC 2.3.1.8
   phosphate + Propanoyl-CoA → CoA + Propanoyl phosphate  (cytosol)
   Genes: g.602.peg.1108

4. Propionate kinase, EC 2.7.2.1
   ADP + Propanoyl phosphate ⇌ ATP + Propionate  (cytosol)
   Genes: g.602.peg.1246

5. S 2 Methyl 3 oxopropanoyl CoA pyruvate carboxyltransferase
   (S)-methylmalonyl-CoA(5-) + Pyruvate ⇌ Oxaloacetate + Propanoyl-CoA  (cytosol)
   Genes: g.602.peg.2179

6. Malonyl CoA pyruvate carboxytransferase
   Malonyl-CoA + Pyruvate ⇌ Acetyl-CoA + Oxaloacetate  (cytosol)
   Genes: g.602.peg.2179

7. 3-Oxopropanoate:NADP+ oxidoreductase (decarboxylating, CoA-acetylating)
   CoA + 3-oxopropanoate + NADP+ ⇌ H+ + Malonyl-CoA + NADPH  (cytosol)
   Genes: g.602.peg.3588 or g.602.peg.1975

Genes: g.602.peg.3526, g.602.peg.3065, g.602.peg.2179, g.602.peg.3588, g.602.peg.1975, g.602.peg.940, g.602.peg.1246, g.602.peg.1108

Subsystem: Propanoate metabolism